Organism: Priestia megaterium NBRC 15308 = ATCC 14581. Proteins placed by automatic annotation (unreviewed entries).

Sub-pathway: D-ribose 5-phosphate from beta-D-ribopyranose
Step 1 of 2: D-ribose pyranase (EC 5.4.99.62). Genes: rbsD (BG04_3216, A0A0B6AR83)
  beta-D-ribopyranose = beta-D-ribofuranose [RHEA:25432]
Step 2 of 2: ribokinase (EC 2.7.1.15). Genes: rbsK (BG04_3215, A0A0B6AU29)
  D-ribose + ATP = D-ribose 5-phosphate + ADP + H(+) [RHEA:13697]

Pathway: D-ribose degradation (carbohydrate metabolism) in Priestia megaterium NBRC 15308 = ATCC 14581.
